Organism: Spathaspora passalidarum NRRL Y-27907. Proteins placed by automatic annotation (unreviewed entries).

Sub-pathway: (R)-mevalonate from acetyl-CoA
Step 3 of 3: hydroxymethylglutaryl-CoA reductase (NADPH) (EC 1.1.1.34). Genes: SPAPADRAFT_130779 (G3AEK3)
  (R)-mevalonate + 2 NADP(+) + CoA = (3S)-3-hydroxy-3-methylglutaryl-CoA + 2 NADPH + 2 H(+) [RHEA:15989]

Pathway: (R)-mevalonate biosynthesis (metabolic intermediate biosynthesis) in Spathaspora passalidarum NRRL Y-27907.
